L-lysine degradation via saccharopine pathway in Brucella oryzae

Class: Amino-acid degradation. Proteins placed by automatic annotation (unreviewed entries).

Sub-pathway: glutaryl-CoA from L-lysine
Step 6 of 6: dihydrolipoyllysine-residue succinyltransferase (EC 2.3.1.61). Genes: C3731_07370 (A0A2S7J1R6)
  N(6)-[(R)-dihydrolipoyl]-L-lysyl-[protein] + succinyl-CoA = N(6)-[(R)-S(8)-succinyldihydrolipoyl]-L-lysyl-[protein] + CoA [RHEA:15213]
